MapMan bin: Carbohydrate metabolism > nucleotide sugar biosynthesis > UDP-D-glucose 4-epimerase
Species: Medicago truncatula
Database: MapMan bin assignment (PLAZA 5.0)
Identifier: 3.13.8
Parent bin: Carbohydrate metabolism > nucleotide sugar biosynthesis

Genes assigned to this bin (5):
- Medtr5g009160
- Medtr4g134490
- Medtr5g009170
- Medtr8g099535
- Medtr8g096880
